AGORA2 Tatumella ptyseos ATCC 33301: Histidine metabolism
Organism: Tatumella ptyseos ATCC 33301
16 reactions and 18 genes.

1. ATP phosphoribosyltransferase (ATPPRT), EC 2.4.2.17
   ATP + 5-Phospho-alpha-D-ribose 1-diphosphate → Diphosphate + 1-(5-Phosphoribosyl)-ATP  (cytosol)
   Genes: g.206562.CDS.1380

2. phosphoribosyl-ATP pyrophosphatase (PRATPP), EC 3.6.1.31
   H2O + 1-(5-Phosphoribosyl)-ATP → H+ + Diphosphate + 1-(5-Phosphoribosyl)-AMP  (cytosol)
   Genes: g.206562.CDS.1305 and g.206562.CDS.1305

3. phosphoribosyl-AMP cyclohydrolase (PRAMPC), EC 3.5.4.19
   H2O + 1-(5-Phosphoribosyl)-AMP → 1-(5-Phosphoribosyl)-5-[(5-phosphoribosylamino)methylideneamino]imidazole-4-carboxamide  (cytosol)
   Genes: g.206562.CDS.1305 and g.206562.CDS.1305

4. 1-(5-phosphoribosyl)-5-[(5-phosphoribosylamino)methylideneamino)imidazole-4-carboxamide isomerase (PRMICI), EC 5.3.1.16
   1-(5-Phosphoribosyl)-5-[(5-phosphoribosylamino)methylideneamino]imidazole-4-carboxamide ⇌ 5-[(5-phospho-1-deoxyribulos-1-ylamino)methylideneamino]-1-(5-phosphoribosyl)imidazole-4-carboxamide  (cytosol)
   Genes: g.206562.CDS.1022

5. Imidazole-glycerol-3-phosphate synthase (IG3PS), EC 2.4.2.-
   L-glutamine + 5-[(5-phospho-1-deoxyribulos-1-ylamino)methylideneamino]-1-(5-phosphoribosyl)imidazole-4-carboxamide → 5-Amino-1-(5-Phospho-D-ribosyl)imidazole-4-carboxamide + D-erythro-1-(Imidazol-4-yl)glycerol 3-phosphate + L-glutamate + H+  (cytosol)
   Genes: g.206562.CDS.1613 and g.206562.CDS.1112

6. imidazoleglycerol-phosphate dehydratase (IGPDH), EC 4.2.1.19
   D-erythro-1-(Imidazol-4-yl)glycerol 3-phosphate → H2O + 3-(Imidazol-4-yl)-2-oxopropyl phosphate  (cytosol)
   Genes: g.206562.CDS.1707

7. Histidinol-phosphate aminotransferase (EC 2.6.1.9) (HSTPTr)
   2-Oxoglutarate + L-Histidinol phosphate ⇌ L-glutamate + 3-(Imidazol-4-yl)-2-oxopropyl phosphate  (cytosol)
   Genes: g.206562.CDS.1880 and unknown gene

8. formimidoylglutamase (FGLU), EC 3.5.3.8
   N-Formimidoyl-L-glutamate + H2O + H+ → Formamide + L-glutamate  (cytosol)
   Genes: g.206562.CDS.2746

9. histidinol-phosphatase (HISTP), EC 3.1.3.15
   H2O + L-Histidinol phosphate → L-Histidinol + phosphate  (cytosol)
   Genes: g.206562.CDS.1707

10. histidinol dehydrogenase (HISTD), EC 1.1.1.23
   H2O + L-Histidinol + 2 NAD+ → 3 H+ + L-histidine + 2 NADH  (cytosol)
   Genes: g.206562.CDS.1666

11. Histidine Decarboxylase (HISDC), EC 4.1.1.22, 4.1.1.28
   H+ + L-histidine → CO2 + Histamine  (cytosol)
   Genes: g.206562.CDS.3291

12. L-histidinol:NAD+ oxidoreductase (HISTDOX)
   L-Histidinol + NAD+ ⇌ H+ + L-Histidinal + NADH  (cytosol)
   Genes: g.206562.CDS.1666 or g.206562.CDS.1666

13. L-histidinal:NAD+ oxidoreductase (HISTLOX)
   H2O + L-Histidinal + NAD+ → 2 H+ + L-histidine + NADH  (cytosol)
   Genes: g.206562.CDS.1666 or g.206562.CDS.1666

14. Imidazole Acetaldeyde Dehydrogenase (IMACTD), EC 1.2.1.3
   H2O + imidazole-4-acetaldehyde + NAD+ → 2 H+ + imidazol-4-ylacetate + NADH  (cytosol)
   Genes: g.206562.CDS.1282 or g.206562.CDS.218 or g.206562.CDS.1089 or g.206562.CDS.353 or g.206562.CDS.220

15. iad[c] amidohydrolase (INHINDH), EC 3.5.1.4
   H2O + Indole-3-acetamide → indole-3-acetate + Ammonium  (cytosol)
   Genes: g.206562.CDS.2555

16. Urocanase (URCN), EC 4.2.1.49
   H2O + Urocanate → 4-Imidazolone-5-propanoate  (cytosol)
   Genes: g.206562.CDS.2330 or g.206562.CDS.3284

Genes: g.206562.CDS.1380, g.206562.CDS.2746, g.206562.CDS.3291, g.206562.CDS.1666, g.206562.CDS.1707, g.206562.CDS.1880, g.206562.CDS.1613, g.206562.CDS.1112, g.206562.CDS.1282, g.206562.CDS.218, g.206562.CDS.1089, g.206562.CDS.353, g.206562.CDS.220, g.206562.CDS.2555, g.206562.CDS.1305, g.206562.CDS.1022, g.206562.CDS.2330, g.206562.CDS.3284